# RNA processing > RNA surveillance > exosome complex > associated co-factor activities > SUPERKILLER (SKI) regulation complex > RNA helicase component SKI2

Organism: Cenchrus purpureus
Source: MapMan bin assignment (PLAZA 5.0)

Genes assigned to this bin (2):
- GWHGAORA015430
- GWHGAORA058396

Identifier: 16.4.1.2.6.1
Parent bin: RNA processing > RNA surveillance > exosome complex > associated co-factor activities > SUPERKILLER (SKI) regulation complex
